A KEGG organism pathway
Organism: Microbacterium plantarum (Prokaryotes > Bacteria > Actinomycetota > Microbacterium)
Genes are placed on KEGG's reference pathway by orthology. The organism may not use every step.
Only part of this genome's gene assignments is listed here.

## Reaction sequence 1
1) D-Glucose 1-phosphate => dTDP-glucose. dTTP + D-Glucose 1-phosphate <=> Diphosphate + dTDP-glucose (R02328, EC 2.7.7.24). Catalysed by glucose-1-phosphate thymidylyltransferase: rfbA (VC184_12165).
2) dTDP-glucose => dTDP-4-oxo-6-deoxy-D-glucose. dTDP-glucose <=> dTDP-4-oxo-6-deoxy-D-glucose + H2O (R06513, EC 4.2.1.46). Catalysed by dTDP-glucose 4,6-dehydratase: rfbB (VC184_12170).
3) dTDP-4-oxo-6-deoxy-D-glucose <=> dTDP-4-dehydro-beta-L-rhamnose (R06514, EC 5.1.3.13). Catalysed by dTDP-4-dehydrorhamnose 3,5-epimerase/reductase: VC184_12175.
4) dTDP-4-dehydro-beta-L-rhamnose => dTDP-L-rhamnose. dTDP-L-rhamnose + NADP+ <=> dTDP-4-dehydro-beta-L-rhamnose + NADPH + H+ (R02777, EC 1.1.1.133). Catalysed by dTDP-4-dehydrorhamnose 3,5-epimerase/reductase: VC184_12175.

## Further reactions
* D-Glucose 1-phosphate <=> D-Glucose 6-phosphate (R08639, EC 5.4.2.2). Catalysed by phosphoglucomutase: pgm (VC184_02755).
* D-Glucose => D-Glucose 6-phosphate. ATP + D-Glucose <=> ADP + D-Glucose 6-phosphate (R00299, EC 2.7.1.2). Catalysed by glucokinase: VC184_05325, VC184_14600.

The pathway described above: Streptomycin biosynthesis - Microbacterium plantarum
KEGG pathway mpln00521
Class: Metabolism > Biosynthesis of other secondary metabolites

Streptomycin is an aminocyclitol-aminoglycoside antibiotic produced by Streptomyces griseus. Streptomycin consists of aminocyclitol (streptidine), 6-deoxyhexose (streptose), and N-methyl-L-glucosamine moieties, which are formed by independent biosynthetic pathways. All of the moieties are derived from D-glucose. The streptidine moiety is synthesized via myo-inositol, which is then oxidized at C-1 and transaminated to give scyllo-inosamine. After phosphorylation, the compound is transamidinated by arginine. The same procedure is repeated at the C-3 position. The streptose moiety is made from D-glucose via a dTDP-glucose pathway. The exact biosynthetic route for the N-methyl-L-glucosamine moiety is unknown, though the biosynthetic gene cluster have been proposed.

## Modules complete in this genome
* dTDP-L-Rha biosynthesis, Glc-1P => dTDP-L-Rha (M00793)
